Transport, extracellular in Gemella bergeriae ATCC 700627
Subsystem of EMBL GEMs Gemella bergeriae ATCC 700627, a genome-scale metabolic model of Gemella bergeriae ATCC 700627. It holds 30 reactions and 19 genes.
The model file names no subsystems; reactions are grouped by the subsystem or pathway that their identifiers have in BiGG, VMH, KEGG or MetaCyc, so a group may be only a fragment of its pathway.

1. Acetaldehyde reversible transport (ACALDt)
   Acetaldehyde [extracellular space] <=> Acetaldehyde [cytosol]
   Genes: none (spontaneous)

2. N-acetylneuraminate proton symport (ACNAMt2)
   N-Acetylneuraminate [extracellular space] + H+ [extracellular space] => N-Acetylneuraminate [cytosol] + H+ [cytosol]

3. L alanine reversible transport via proton symport (ALAt2r)
   L-Alanine [extracellular space] + H+ [extracellular space] <=> L-Alanine [cytosol] + H+ [cytosol]
   Genes: WP_021752560.1

4. D arabinose reversible transport (ARAB_Dt)
   D Arabinose [extracellular space] <=> D Arabinose [cytosol]

5. L arganine reversible transport via proton symport (ARGt2r)
   L-Arginine [extracellular space] + H+ [extracellular space] => L-Arginine [cytosol] + H+ [cytosol]
   Genes: WP_084404565.1

6. Choline transport via proton symport (CHLt2)
   Choline [extracellular space] + H+ [extracellular space] <=> Choline [cytosol] + H+ [cytosol]

7. CO2 transporter via diffusion (CO2t)
   CO2 [extracellular space] <=> CO2 [cytosol]
   Genes: none (spontaneous)

8. Glycolate transport via proton symport, reversible (GLYCLTt2r)
   Glycolate [extracellular space] + H+ [extracellular space] <=> Glycolate [cytosol] + H+ [cytosol]
   Genes: WP_021753184.1

9. Glycerol transport via channel (GLYCt)
   Glycerol [cytosol] <=> Glycerol [extracellular space]
   Genes: WP_021752479.1

10. Guanine reversible transport via proton symport (GUAt2r)
   Guanine [extracellular space] + H+ [extracellular space] => Guanine [cytosol] + H+ [cytosol]
   Genes: WP_021752971.1

11. H2O transport via diffusion (H2Ot)
   H2O [extracellular space] <=> H2O [cytosol]
   Genes: none (spontaneous)

12. H2St
   Hydrogen sulfide [extracellular space] <=> Hydrogen sulfide [cytosol]
   Genes: none (spontaneous)

13. Hypoxanthine reversible transport via proton symport (HXANt2r)
   H+ [extracellular space] + Hypoxanthine [extracellular space] => H+ [cytosol] + Hypoxanthine [cytosol]
   Genes: WP_021752971.1

14. L-idonate transport via proton symport, reversible (IDONt2r), EC 3.6.3
   H+ [extracellular space] + L-Idonate [extracellular space] <=> H+ [cytosol] + L-Idonate [cytosol]
   Genes: WP_021752844.1

15. Potassium reversible transport  via proton symport (Kt2r)
   H+ [extracellular space] + Potassium [extracellular space] => H+ [cytosol] + Potassium [cytosol]
   Genes: WP_021752213.1

16. L lactate reversible transport via proton symport (L_LACt2r)
   H+ [extracellular space] + L-Lactate [extracellular space] <=> H+ [cytosol] + L-Lactate [cytosol]
   Genes: WP_021753184.1

17. L lysine reversible transport via proton symport (LYSt2r)
   H+ [extracellular space] + L-Lysine [extracellular space] => H+ [cytosol] + L-Lysine [cytosol]
   Genes: WP_021752653.1 or WP_021752708.1

18. Nicotinic acid transport (NACt)
   Nicotinate [extracellular space] => Nicotinate [cytosol]

19. Sodium proton antiporter  HNA is 11 (NAt3_1)
   Sodium [cytosol] + H+ [extracellular space] => H+ [cytosol] + Sodium [extracellular space]
   Genes: WP_021752431.1 or WP_021752433.1 or WP_021752436.1 or WP_021752555.1 or WP_040460763.1

20. Ammonia reversible transport (NH4t)
   Ammonium [extracellular space] <=> Ammonium [cytosol]
   Genes: none (spontaneous)

21. O2 transport  diffusion (O2t)
   O2 [extracellular space] <=> O2 [cytosol]
   Genes: none (spontaneous)

22. Pantothenate sodium symporter (PNTOt4)
   Sodium [extracellular space] + (R)-Pantothenate [extracellular space] <=> Sodium [cytosol] + (R)-Pantothenate [cytosol]
   Genes: WP_021753292.1

23. L proline reversible transport via proton symport (PROt2r)
   H+ [extracellular space] + L-Proline [extracellular space] <=> H+ [cytosol] + L-Proline [cytosol]
   Genes: WP_021752913.1

24. Na+/Proline-L symporter (PROt4)
   Sodium [extracellular space] + L-Proline [extracellular space] => Sodium [cytosol] + L-Proline [cytosol]
   Genes: WP_021752913.1

25. SO4t4 2 (SO4t4_2)
   2 Sodium [extracellular space] + Sulfate [extracellular space] => 2 Sodium [cytosol] + Sulfate [cytosol]

26. Spermidine transport out via proton antiport (SPMDt3)
   Spermidine [cytosol] + H+ [extracellular space] => H+ [cytosol] + Spermidine [extracellular space]
   Genes: WP_021752463.1

27. Thiamine transport in via proton symport (THMt2)
   H+ [extracellular space] + Thiamin [extracellular space] => H+ [cytosol] + Thiamin [cytosol]

28. Xanthine reversible transport (XANt)
   Xanthine [extracellular space] <=> Xanthine [cytosol]
   Genes: WP_040461302.1

29. Ornithine transport via diffusion (ORNt)
   Ornithine [extracellular space] <=> Ornithine [cytosol]

30. Putrescine/ornithine antiporter (PTRCORNt7)
   Ornithine [cytosol] + Putrescine [extracellular space] <=> Putrescine [cytosol] + Ornithine [extracellular space]
   Genes: WP_021753677.1